Protein export - Bacillus vallismortis
KEGG pathway bvm03060
Organism: Bacillus vallismortis (Prokaryotes > Bacteria > Bacilli > Bacillus)
Genes are placed on KEGG's reference pathway by orthology. The organism may not use every step.
Class: Genetic Information Processing > Folding, sorting and degradation

## Genes
B9C48_00830: preprotein translocase subunit SecY [K03076]
B9C48_00650: preprotein translocase subunit SecE [K03073]
B9C48_15820: preprotein translocase subunit SecG [K03075]
B9C48_12665: protein translocase subunit SecDF [K12257]
B9C48_12690: preprotein translocase subunit YajC [K03210]
B9C48_11295: OxaA precursor [K03217]
B9C48_19445: OxaA precursor [K03217]
B9C48_16655: preprotein translocase subunit SecA [K03070; EC 7.4.2.8]
B9C48_08075: signal recognition particle protein [K03106; EC 3.6.5.4]
ffs (B9C48_00130): signal recognition particle sRNA large type [K01983]
B9C48_08060: signal recognition particle-docking protein FtsY [K03110]
B9C48_01495: twin-arginine translocase TatA/TatE family subunit [K03116]
B9C48_03180: twin-arginine translocase TatA/TatE family subunit [K03116]
B9C48_01500: twin-arginine translocase subunit TatC [K03118]
B9C48_03185: twin-arginine translocase subunit TatC [K03118]
B9C48_05365: signal peptidase I [K03100; EC 3.4.21.89]
B9C48_07235: signal peptidase I [K03100; EC 3.4.21.89]
B9C48_10900: signal peptidase I [K03100; EC 3.4.21.89]
B9C48_07805: lipoprotein signal peptidase [K03101; EC 3.4.23.36]
B9C48_11675: S26 family signal peptidase [K13280; EC 3.4.21.89]
